Translation factors in Sphingopyxis alaskensis RB2256

Genome GCF_000013985.1 (Alphaproteobacteria); 11 of 21 orthologous groups present.

- TufA, Translation elongation factor EF-Tu, a GTPase (COG0050): SALA_RS14355 (WP_011543090.1, 397 aa)
- Pth, Peptidyl-tRNA hydrolase (COG0193; EC 3.1.1.29): SALA_RS08230 (WP_011541911.1, 189 aa)
  an N-acyl-L-alpha-aminoacyl-tRNA + H2O = an N-acyl-L-amino acid + a tRNA + H(+)
- PrfA, Protein chain release factor RF1 (COG0216): SALA_RS13820 (WP_011542984.1, 355 aa)
- Efp, Translation elongation factor P (EF-P)/translation initiation factor 5A (eIF-5A) (COG0231): SALA_RS06645 (WP_011541610.1, 187 aa)
- Tsf, Translation elongation factor EF-Ts (COG0264): SALA_RS09950 (WP_011542247.1, 308 aa)
- InfC, Translation initiation factor IF-3 (COG0290): SALA_RS01320 (WP_041382939.1, 178 aa)
- InfA, Translation initiation factor IF-1 (COG0361): SALA_RS07505 (WP_041383176.1, 85 aa)
- FusA, Translation elongation factor EF-G, a GTPase (COG0480): SALA_RS14360 (WP_011543091.1, 697 aa)
- InfB, Translation initiation factor IF-2, a GTPase (COG0532): SALA_RS03080 (WP_011540923.1, 845 aa)
- PrfB, Protein chain release factor PrfB (COG1186): SALA_RS05260 (WP_041383109.1, 133 aa), SALA_RS16130 (WP_011543442.1, 375 aa)
- PrfC, Peptide chain release factor RF-3 (COG4108): SALA_RS03785 (WP_041383073.1, 530 aa)
Not found in this genome: SUI1 (COG0023), SUI2 (COG1093), GCD2 (COG1184), eRF1 (COG1503), GCD7 (COG1601), TIF6 (COG1976), EFB1 (COG2092), SelB (COG3276), TEF1 (COG5256), GCD11 (COG5257)
